Organism: Petunia axillaris
Source: MapMan bin assignment (PLAZA 5.0)

Component Pex5 (1):
Peaxi162Scf00018g00064

Component Pex7 (1):
Peaxi162Scf00871g00047

MapMan bin: Protein translocation > peroxisome > importomer translocation system > cargo-receptor system
Identifier: 23.4.1.1
Parent bin: Protein translocation > peroxisome > importomer translocation system
Child terms with annotated genes: Protein translocation > peroxisome > importomer translocation system > cargo-receptor system > component Pex5 (1); Protein translocation > peroxisome > importomer translocation system > cargo-receptor system > component Pex7 (1)
